Seed development

Organism: Fragaria vesca
Source: Plant Reactome R-FVE-9623902; GO: seed development (GO:0048316)

Inferred computationally, by protein orthology, from the curated rice pathway; names of forms and residue numbers follow that pathway's proteins.

Part of: Reproductive structure development
Contains the pathways:
- Regulatory network of nutrient accumulation
- Regulation of seed size

Genes (sub-pathways included) (77): mrna00469.1-v1.0-hybrid, mrna00744.1-v1.0-hybrid, mrna01338.1-v1.0-hybrid, mrna01376.1-v1.0-hybrid, mrna01870.1-v1.0-hybrid, mrna02239.1-v1.0-hybrid, mrna02620.1-v1.0-hybrid, mrna02672.1-v1.0-hybrid, mrna03025.1-v1.0-hybrid, mrna04452.1-v1.0-hybrid, mrna04565.1-v1.0-hybrid, mrna05555.1-v1.0-hybrid, mrna05636.1-v1.0-hybrid, mrna05910.1-v1.0-hybrid, mrna06295.1-v1.0-hybrid, mrna06434.1-v1.0-hybrid, mrna07071.1-v1.0-hybrid, mrna07653.1-v1.0-hybrid, mrna07857.1-v1.0-hybrid, mrna08336.1-v1.0-hybrid, mrna08492.1-v1.0-hybrid, mrna08625.1-v1.0-hybrid, mrna09007.1-v1.0-hybrid, mrna09384.1-v1.0-hybrid, mrna09733.1-v1.0-hybrid, mrna11588.1-v1.0-hybrid, mrna11861.1-v1.0-hybrid, mrna12022.1-v1.0-hybrid, mrna12066.1-v1.0-hybrid, mrna12224.1-v1.0-hybrid, mrna12312.1-v1.0-hybrid, mrna12314.1-v1.0-hybrid, mrna12598.1-v1.0-hybrid, mrna12887.1-v1.0-hybrid, mrna12917.1-v1.0-hybrid, mrna13359.1-v1.0-hybrid, mrna15105.1-v1.0-hybrid, mrna15178.1-v1.0-hybrid, mrna15974.1-v1.0-hybrid, mrna16571.1-v1.0-hybrid, mrna16600.1-v1.0-hybrid, mrna16844.1-v1.0-hybrid, mrna17222.1-v1.0-hybrid, mrna17448.1-v1.0-hybrid, mrna18067.1-v1.0-hybrid, mrna18510.1-v1.0-hybrid, mrna18627.1-v1.0-hybrid, mrna19625.1-v1.0-hybrid, mrna20073.1-v1.0-hybrid, mrna22075.1-v1.0-hybrid, mrna22660.1-v1.0-hybrid, mrna22728.1-v1.0-hybrid, mrna22779.1-v1.0-hybrid, mrna23104.1-v1.0-hybrid, mrna23161.1-v1.0-hybrid, mrna23280.1-v1.0-hybrid, mrna24265.1-v1.0-hybrid, mrna24794.1-v1.0-hybrid, mrna24947.1-v1.0-hybrid, mrna25723.1-v1.0-hybrid, mrna25817.1-v1.0-hybrid, mrna25979.1-v1.0-hybrid, mrna26117.1-v1.0-hybrid, mrna27891.1-v1.0-hybrid, mrna28785.1-v1.0-hybrid, mrna29255.1-v1.0-hybrid, mrna29525.1-v1.0-hybrid, mrna29771.1-v1.0-hybrid, mrna29870.1-v1.0-hybrid, mrna30232.1-v1.0-hybrid, mrna30233.1-v1.0-hybrid, mrna30394.1-v1.0-hybrid, mrna30547.1-v1.0-hybrid, mrna31093.1-v1.0-hybrid, mrna31097.1-v1.0-hybrid, mrna31541.1-v1.0-hybrid, mrna32389.1-v1.0-hybrid